GMP biosynthesis via salvage pathway in Volucribacter psittacicida

Class: Purine metabolism. Proteins placed by automatic annotation (unreviewed entries).

Sub-pathway: GMP from guanine
Step 1 of 1: hypoxanthine phosphoribosyltransferase (EC 2.4.2.8); xanthine phosphoribosyltransferase (EC 2.4.2.22). Genes: gpt (EV694_1897, A0A4V2PB40)
  GMP + diphosphate = guanine + 5-phospho-alpha-D-ribose 1-diphosphate [RHEA:25424]
  IMP + diphosphate = hypoxanthine + 5-phospho-alpha-D-ribose 1-diphosphate [RHEA:17973]
  XMP + diphosphate = xanthine + 5-phospho-alpha-D-ribose 1-diphosphate [RHEA:10800]
